Tyrosine metabolism in Klebsiella sp 1 1 55
Subsystem of AGORA2 Klebsiella sp 1 1 55, a genome-scale metabolic model of Klebsiella sp 1 1 55, version 2.01. It holds 16 reactions and 27 genes.
Reactions are grouped by the subsystem they have in other AGORA2 strains.

- 3-Hydroxyphenylacetate + proton + Nicotinamide adenine dinucleotide - reduced + O2 → (3,4-dihydroxyphenyl)acetate + Water + Nicotinamide adenine dinucleotide in the cytoplasm. 3-Hydroxyphenylacetate,NADH:oxygen oxidoreductase (3-hydroxylating) (EC 1.14.13.3), encoded by 469608.3.peg.4547.
- (3,4-dihydroxyphenyl)acetate + O2 → 5-Carboxymethyl-2-hydroxymuconate semialdehyde + proton in the cytoplasm. 3,4-dihydroxyphenylacetate 2,3-dioxygenase (EC 1.13.11.15), encoded by 469608.3.peg.4541.
- 5-Carboxymethyl-2-hydroxymuconate semialdehyde + Water + Nicotinamide adenine dinucleotide → 5-Carboxymethyl-2-hydroxymuconate + 2 proton + Nicotinamide adenine dinucleotide - reduced in the cytoplasm. 4 carboxy 2 hydroxymuconate 6 semialdehyde dehydrogenase (EC 1.1.1.312), encoded by 469608.3.peg.4540.
- 5-Carboxymethyl-2-hydroxymuconate ⇌ 5-Carboxy-2-oxohept-3-enedioate in the cytoplasm. 5 carboxymethyl 2 hydroxymuconate delta isomerase (EC 5.3.3.10), encoded by 469608.3.peg.4542.
- 5-Carboxy-2-oxohept-3-enedioate + proton → 2-Hydroxyhepta-2-4-dienedioate + Carbon dioxide in the cytoplasm. 5 carboxy 2 oxohept 3 enedioate decarboxylation (EC 4.1.1.68), encoded by 469608.3.peg.4538 and 469608.3.peg.4539.
- 2-Hydroxyhepta-2-4-dienedioate ⇌ 2-Oxohept-3-ene-1,7-dioate in the cytoplasm. 2-hydroxyhepta-2,4-diene-1,7-dioate isomerase (EC 4.1.1.68), encoded by 469608.3.peg.4538 and 469608.3.peg.4539.
- 2-Oxohept-3-ene-1,7-dioate + Water → 2,4-Dihydroxyhept-2-enedioate in the cytoplasm. 2-oxo-hept-3-ene-1,7-dioate hydratase (EC 4.2.1.-), encoded by 469608.3.peg.4543.
- 2,4-Dihydroxyhept-2-enedioate → Pyruvate + Succinic semialdehyde in the cytoplasm. 2,4-dihydroxyhept-2-ene-1,7-dioic acid aldolase (EC 4.1.2.52), encoded by 469608.3.peg.4544.
- 4-hydroxyphenylacetate + proton + Nicotinamide adenine dinucleotide - reduced + O2 → (3,4-dihydroxyphenyl)acetate + Water + Nicotinamide adenine dinucleotide in the cytoplasm. 4-hydroxyphenylacetate,nadh[c]:oxygen oxidoreductase (3-hydroxylating) (EC 1.14.13.3), encoded by 469608.3.peg.4547.
- L-Arogenate + Nicotinamide adenine dinucleotide ⇌ Carbon dioxide + Nicotinamide adenine dinucleotide - reduced + L-tyrosine in the cytoplasm. Arogenate dehydrogenase (NAD+) (EC 1.3.1.43), encoded by 469608.3.2708_10_23.peg.
- S-Adenosyl-L-methionine + Nicotinamide adenine dinucleotide phosphate - reduced + L-tyrosine ⇌ 5-Deoxyadenosine + proton + Iminoglycine + L-methionine + Nicotinamide adenine dinucleotide phosphate + p-Cresol in the cytoplasm. 2-iminoacetate synthase, encoded by 469608.3.5045.peg.
- 2-Oxoglutarate + L-tyrosine ⇌ 3-(4-hydroxyphenyl)pyruvate + L-glutamate in the cytoplasm. Tyrosine Transaminase (EC 2.6.1.1, 2.6.1.5, 2.6.1.57, 2.6.1.9), encoded by 469608.3.1485_16.peg or 469608.3.1489_21.peg or 469608.3.1703_20.peg or 469608.3.2051_21.peg or 469608.3.238_21.peg or 469608.3.2472_21.peg or 469608.3.2489_21.peg or 469608.3.2633_21.peg or 469608.3.2634_21.peg or 469608.3.2770_21.peg or 469608.3.4204_16.peg or 469608.3.4573_21.peg or 469608.3.4650_21.peg or 469608.3.4701_21.peg or 469608.3.781_21.peg.
- Oxidized ferredoxin + Water + methylammonium → formaldehyde + Reduced ferredoxin + Ammonium in the cytoplasm. Methylamine:(acceptor) oxidoreductase (deaminating), no gene assigned.
- Nicotinamide adenine dinucleotide + Prephenate → 3-(4-hydroxyphenyl)pyruvate + Carbon dioxide + Nicotinamide adenine dinucleotide - reduced in the cytoplasm. prephenate dehydrogenase (EC 1.3.1.12), encoded by 469608.3.2708_10_23.peg.
- Nicotinamide adenine dinucleotide phosphate + Prephenate → 3-(4-hydroxyphenyl)pyruvate + Carbon dioxide + Nicotinamide adenine dinucleotide phosphate - reduced in the cytoplasm. PrephenateNADP+ oxidoreductase(decarboxylating) (EC 1.3.1.13), encoded by 469608.3.peg.2708.
- Water + O2 + Tyramine → (4-hydroxyphenyl)acetaldehyde + Hydrogen peroxide + Ammonium in the cytoplasm. Tyramine:Oxygen Oxidoreductase (Deaminating) (Flavin-Containing) (Cytosol) (EC 1.4.3.21, 1.4.3.4, 1.4.9.2, 1.4.99.4), encoded by 469608.3.peg.1447.